Phenylalanine, tyrosine and tryptophan biosynthesis - Streptomyces auratus
KEGG pathway sauh00400
Organism: Streptomyces auratus (Prokaryotes > Bacteria > Actinomycetota > Streptomyces)
Projected from a reference pathway through KEGG orthologs, so not all of it need apply to this organism.
Class: Metabolism > Amino acid metabolism

## Shikimate pathway, phosphoenolpyruvate + erythrose-4P => chorismate (module M00022, partly present)
1) Phosphoenolpyruvate + D-Erythrose 4-phosphate => 2-Dehydro-3-deoxy-D-arabino-heptonate 7-phosphate. Phosphoenolpyruvate + D-Erythrose 4-phosphate + H2O <=> 2-Dehydro-3-deoxy-D-arabino-heptonate 7-phosphate + Orthophosphate (R01826, EC 2.5.1.54). Catalysed by 3-deoxy-7-phosphoheptulonate synthase: SU9_008480, SU9_014085, SU9_026705, SU9_031550.
2) 2-Dehydro-3-deoxy-D-arabino-heptonate 7-phosphate => 3-Dehydroquinate. 2-Dehydro-3-deoxy-D-arabino-heptonate 7-phosphate <=> 3-Dehydroquinate + Orthophosphate (R03083, EC 4.2.3.4). Catalysed by 3-dehydroquinate synthase: aroB (SU9_005180).
3) 3-Dehydroquinate <=> 3-Dehydroshikimate. 3-Dehydroquinate <=> 3-Dehydroshikimate + H2O (R03084, EC 4.2.1.10). Catalysed by 3-dehydroquinate dehydratase II: aroQ (SU9_004020).
4) 3-Dehydroshikimate <=> Shikimate. Reaction R02413. No gene is listed for this step.
5) Shikimate => Shikimate 3-phosphate. ATP + Shikimate <=> ADP + Shikimate 3-phosphate (R02412, EC 2.7.1.71). Catalysed by shikimate kinase: SU9_005185.
6) Shikimate 3-phosphate <=> 5-O-(1-Carboxyvinyl)-3-phosphoshikimate. Phosphoenolpyruvate + Shikimate 3-phosphate <=> Orthophosphate + 5-O-(1-Carboxyvinyl)-3-phosphoshikimate (R03460, EC 2.5.1.19). Catalysed by 3-phosphoshikimate 1-carboxyvinyltransferase: aroA (SU9_023380).
7) 5-O-(1-Carboxyvinyl)-3-phosphoshikimate => Chorismate. 5-O-(1-Carboxyvinyl)-3-phosphoshikimate <=> Chorismate + Orthophosphate (R01714, EC 4.2.3.5). Catalysed by chorismate synthase: aroC (SU9_005190).

## Tryptophan biosynthesis, chorismate => tryptophan (module M00023, partly present)
1) Chorismate => Anthranilate. Chorismate + Ammonia <=> Anthranilate + Pyruvate + H2O (R00985, EC 4.1.3.27). Catalysed by anthranilate synthase component I: SU9_008060. Alternatively: Chorismate + L-Glutamine <=> Anthranilate + Pyruvate + L-Glutamate (R00986, EC 4.1.3.27). Catalysed by anthranilate synthase component I: SU9_008060.
2) Anthranilate <=> N-(5-Phospho-D-ribosyl)anthranilate. N-(5-Phospho-D-ribosyl)anthranilate + Diphosphate <=> Anthranilate + 5-Phospho-alpha-D-ribose 1-diphosphate (R01073, EC 2.4.2.18). Catalysed by anthranilate phosphoribosyltransferase: trpD (SU9_008610).
3) N-(5-Phospho-D-ribosyl)anthranilate <=> 1-(2-Carboxyphenylamino)-1-deoxy-D-ribulose 5-phosphate (R03509, EC 5.3.1.24). Catalysed by phosphoribosyl isomerase A: priA (SU9_008135).
4) 1-(2-Carboxyphenylamino)-1-deoxy-D-ribulose 5-phosphate <=> Indoleglycerol phosphate. 1-(2-Carboxyphenylamino)-1-deoxy-D-ribulose 5-phosphate <=> Indoleglycerol phosphate + CO2 + H2O (R03508, EC 4.1.1.48). Catalysed by indole-3-glycerol phosphate synthase: trpC (SU9_008040).
5) Indoleglycerol phosphate <=> L-Tryptophan. L-Serine + Indoleglycerol phosphate <=> L-Tryptophan + D-Glyceraldehyde 3-phosphate + H2O (R02722, EC 4.2.1.20). Catalysed by tryptophan synthase alpha chain: SU9_008030; tryptophan synthase beta chain: trpB (SU9_008035).

## Phenylalanine biosynthesis, chorismate => phenylpyruvate => phenylalanine (module M00024, partly present)
1) Chorismate <=> Prephenate (R01715, EC 5.4.99.5). Catalysed by chorismate mutase: SU9_029015; chorismate mutase: SU9_003865, SU9_020640; chorismate mutase: aroH (SU9_006715).
2) Prephenate => Phenylpyruvate. Prephenate <=> Phenylpyruvate + H2O + CO2 (R01373, EC 4.2.1.51, 4.2.1.91). Catalysed by cyclohexadienyl dehydratase: SU9_028335; prephenate dehydratase: pheA (SU9_017680).
3) Phenylpyruvate <=> L-Phenylalanine. L-Phenylalanine + 2-Oxoglutarate <=> Phenylpyruvate + L-Glutamate (R00694, EC 2.6.1.1, 2.6.1.9). Catalysed by aspartate aminotransferase: SU9_014905; histidinol-phosphate aminotransferase: SU9_007315, SU9_008155, hisC (SU9_017520), SU9_031595.

## Tyrosine biosynthesis, chorismate => HPP => tyrosine (module M00025, partly present)
1) Chorismate <=> Prephenate. Reaction R01715 (SU9_029015, SU9_003865, SU9_020640, aroH), as in step 1 of module M00024.
2) Prephenate <=> 3-(4-Hydroxyphenyl)pyruvate. Prephenate + NAD+ <=> 3-(4-Hydroxyphenyl)pyruvate + CO2 + NADH + H+ (R01728, EC 1.3.1.12). Catalysed by prephenate dehydrogenase: SU9_002100, SU9_006710.
3) 3-(4-Hydroxyphenyl)pyruvate <=> L-Tyrosine. L-Tyrosine + 2-Oxoglutarate <=> 3-(4-Hydroxyphenyl)pyruvate + L-Glutamate (R00734, EC 2.6.1.1, 2.6.1.9). Catalysed by aspartate aminotransferase: SU9_014905; histidinol-phosphate aminotransferase: SU9_007315, SU9_008155, hisC, SU9_031595.

## Further reactions
* L-Arogenate => L-Phenylalanine. L-Arogenate <=> L-Phenylalanine + H2O + CO2 (R00691, EC 4.2.1.51, 4.2.1.91). Catalysed by cyclohexadienyl dehydratase: SU9_028335; prephenate dehydratase: pheA.
* Indoleglycerol phosphate <=> Indole. Indoleglycerol phosphate <=> Indole + D-Glyceraldehyde 3-phosphate (R02340, EC 4.2.1.20). Catalysed by tryptophan synthase alpha chain: SU9_008030; tryptophan synthase beta chain: trpB.
* Indole => L-Tryptophan. L-Serine + Indole <=> L-Tryptophan + H2O (R00674, EC 4.2.1.20). Catalysed by tryptophan synthase alpha chain: SU9_008030; tryptophan synthase beta chain: trpB.
